A KEGG organism pathway
Organism: Lupinus angustifolius (narrow-leaved blue lupine) (Eukaryotes > Plants > Eudicots > Pea family)
Derived from the reference map by orthology, which does not show that the pathway is active here.

## Reactions
L-Cysteate => Taurine. L-Cysteate <=> Taurine + CO2 (R01682, EC 4.1.1.15). Catalysed by glutamate decarboxylase: 109345149, 109343088, 109339648, 109361610, 109329984.
Taurine => 5-L-Glutamyl-taurine. (5-L-Glutamyl)-peptide + Taurine <=> Peptide + 5-L-Glutamyl-taurine (R01687, EC 2.3.2.2). Catalysed by gamma-glutamyltranspeptidase / glutathione hydrolase / leukotriene-C4 hydrolase: 109357607, 109357608, 109351088, 109328195.
3-Sulfino-L-alanine => Hypotaurine. 3-Sulfino-L-alanine <=> Hypotaurine + CO2 (R02466, EC 4.1.1.15). Catalysed by glutamate decarboxylase: 109345149, 109343088, 109339648, 109361610, 109329984.
Hypotaurine => Taurine. Hypotaurine + NADPH + H+ + Oxygen <=> Taurine + NADP+ + H2O (R12959, EC 1.8.1.-). Catalysed by dimethylaniline monooxygenase (N-oxide forming) / hypotaurine monooxygenase: 109343594, 109347873, 109362784.

## Compounds on the reference map, across all species
Pyruvate; Acetyl-CoA; L-Glutamate; 2-Oxoglutarate; Acetate; L-Alanine; Acetaldehyde; Sulfite; L-Cysteine; Acetyl phosphate; Taurine; L-Cysteate; Hypotaurine; Sulfoacetaldehyde; 3-Sulfino-L-alanine; Cysteamine; Taurocyamine; N-Phosphotaurocyamine; Taurocholate; 2-Hydroxyethanesulfonate; 5-L-Glutamyl-taurine; Aminoacetaldehyde; Sulfoacetate; Sulfoacetyl-CoA

This pathway is Taurine and hypotaurine metabolism - Lupinus angustifolius (narrow-leaved blue lupine).
KEGG pathway lang00430
Class: Metabolism > Metabolism of other amino acids

## Related pathways
Cysteine and methionine metabolism; Cyanoamino acid metabolism; Glutathione metabolism; Pyruvate metabolism; Sulfur metabolism
